# Glyoxylate and dicarboxylate metabolism - Galleria mellonella (greater wax moth)
KEGG pathway gmw00630
Organism: Galleria mellonella (greater wax moth) (Eukaryotes > Animals > Insects > Lepidoptera)
Genes are placed on KEGG's reference pathway by orthology. The organism may not use every step.
Only part of this genome's gene assignments is listed here.
Class: Metabolism > Carbohydrate metabolism

## Photorespiration (module M00532, partly present)
(1) D-Ribulose 1,5-bisphosphate => 2-Phosphoglycolate + 3-Phospho-D-glycerate. Reaction R03140.
(2) 2-Phosphoglycolate => Glycolate. 2-Phosphoglycolate + H2O <=> Glycolate + Orthophosphate (R01334, EC 3.1.3.18). Catalysed by phosphoglycolate phosphatase: 113521317.
(3) Glycolate + Oxygen <=> Glyoxylate + Hydrogen peroxide (R00475, EC 1.1.3.15). Catalysed by (S)-2-hydroxy-acid oxidase: Hao (113522636).
(4) Hydrogen peroxide => Oxygen. 2 Hydrogen peroxide <=> Oxygen + 2 H2O (R00009, EC 1.11.1.6). Catalysed by catalase: 113517341, 113517343.
(5) From the product of step 3: Glyoxylate + L-Glutamate => 2-Oxoglutarate + Glycine. Glycine + 2-Oxoglutarate <=> Glyoxylate + L-Glutamate (R00372, EC 2.6.1.44). Catalysed by alanine-glyoxylate transaminase / (R)-3-amino-2-methylpropionate-pyruvate transaminase: 113521324; alanine-glyoxylate transaminase / serine-glyoxylate transaminase / serine-pyruvate transaminase: Agxt (113520522).
  Alternative to step 5: Glyoxylate => Glycine. L-Alanine + Glyoxylate <=> Pyruvate + Glycine (R00369, EC 2.6.1.44). Catalysed by alanine-glyoxylate transaminase / (R)-3-amino-2-methylpropionate-pyruvate transaminase: 113521324; alanine-glyoxylate transaminase / serine-glyoxylate transaminase / serine-pyruvate transaminase: Agxt.
(6) Glycine => L-Serine. 5,10-Methylenetetrahydrofolate + Glycine + H2O <=> Tetrahydrofolate + L-Serine (R00945, EC 2.1.2.1). Catalysed by glycine hydroxymethyltransferase: Shmt (113513716).
(7) L-Serine + Glyoxylate <=> Hydroxypyruvate + Glycine (R00588, EC 2.6.1.45). Catalysed by alanine-glyoxylate transaminase / serine-glyoxylate transaminase / serine-pyruvate transaminase: Agxt.
(8) Hydroxypyruvate => D-Glycerate. D-Glycerate + NAD+ <=> Hydroxypyruvate + NADH + H+ (R01388, EC 1.1.1.81). Catalysed by glyoxylate/hydroxypyruvate reductase: 113515952. Alternatively: D-Glycerate + NADP+ <=> Hydroxypyruvate + NADPH + H+ (R01392, EC 1.1.1.79, 1.1.1.81). Catalysed by glyoxylate/hydroxypyruvate reductase: 113515952.
(9) D-Glycerate => 3-Phospho-D-glycerate. Reaction R01514.
(10) From the product of step 7: Glycine => Ammonia. Glycine + Tetrahydrofolate + NAD+ <=> 5,10-Methylenetetrahydrofolate + Ammonia + CO2 + NADH + H+ (R01221, EC 1.4.1.27). Catalysed by glycine cleavage system P protein (glycine dehydrogenase): 113511853; dihydrolipoyl dehydrogenase: DLDH (113511862); glycine cleavage system T protein (aminomethyltransferase): 113520440; glycine cleavage system H protein: 128201044.

## Further reactions
  Acetyl-CoA => Acetoacetyl-CoA. 2 Acetyl-CoA <=> CoA + Acetoacetyl-CoA (R00238, EC 2.3.1.9). Catalysed by acetyl-CoA C-acetyltransferase: Acat1 (113515869).
  Acetyl-CoA + Oxaloacetate <=> Citrate. Citrate + CoA <=> Acetyl-CoA + H2O + Oxaloacetate (R00351, EC 2.3.3.1). Catalysed by citrate synthase: kdn (113521176).
  (S)-Malate <=> Oxaloacetate. (S)-Malate + NAD+ <=> Oxaloacetate + NADH + H+ (R00342, EC 1.1.1.37). Catalysed by malate dehydrogenase: Mdh1 (113512300); malate dehydrogenase: Mdh2 (113522124).
  Glycolate <=> Glyoxylate. Glycolate + NADP+ <=> Glyoxylate + NADPH + H+ (R00465, EC 1.1.1.79). Catalysed by glyoxylate/hydroxypyruvate reductase: 113515952.
  L-Glutamate => L-Glutamine. ATP + L-Glutamate + Ammonia <=> ADP + Orthophosphate + L-Glutamine (R00253, EC 6.3.1.2). Catalysed by glutamine synthetase: 113511848, 113517333, Gs2 (113520997).
  Hydroxypyruvate <=> 2-Hydroxy-3-oxopropanoate (R01394, EC 5.3.1.22). Catalysed by hydroxypyruvate isomerase: Gip (113520364).
  D-Glycerate => 2-Phospho-D-glycerate. D-Glycerate + ATP <=> 2-Phospho-D-glycerate + ADP (R08572, EC 2.7.1.165). Catalysed by glycerate 2-kinase: 113514559.
  Acetate => Acetyl-CoA. ATP + Acetate + CoA <=> AMP + Diphosphate + Acetyl-CoA (R00235, EC 6.2.1.1). Catalysed by acetyl-CoA synthetase: AcCoAS (113519887).
  N-Formylderivatives => Formate. L-Formylkynurenine + H2O <=> Formate + L-Kynurenine (R01959, EC 3.5.1.9). Catalysed by arylformamidase: 113511335.

## Modules complete in this genome
  Glycine cleavage system (M00621)
